# One carbon pool by folate - Leminorella grimontii
KEGG pathway lgb00670
Organism: Leminorella grimontii (Prokaryotes > Bacteria > Enterobacteria > Leminorella)
Genes are placed on KEGG's reference pathway by orthology. The organism may not use every step.
Only part of this genome's gene assignments is listed here.
Class: Metabolism > Metabolism of cofactors and vitamins

[C1-unit interconversion, prokaryotes (module M00140, partly present)]
Step 1: Tetrahydrofolate <=> 5,10-Methylenetetrahydrofolate. 5,10-Methylenetetrahydrofolate + Glycine + H2O <=> Tetrahydrofolate + L-Serine (R00945, EC 2.1.2.1). Catalysed by glycine hydroxymethyltransferase: glyA (V8L73_04515).
Step 2: 5,10-Methylenetetrahydrofolate <=> 5,10-Methenyltetrahydrofolate. 5,10-Methylenetetrahydrofolate + NADP+ <=> 5,10-Methenyltetrahydrofolate + NADPH (R01220, EC 1.5.1.5). Catalysed by methylenetetrahydrofolate dehydrogenase (NADP+) / methenyltetrahydrofolate cyclohydrolase: folD (V8L73_12230).
Step 3: 5,10-Methenyltetrahydrofolate <=> 10-Formyltetrahydrofolate. 5,10-Methenyltetrahydrofolate + H2O <=> 10-Formyltetrahydrofolate + H+ (R01655, EC 3.5.4.9). Catalysed by methylenetetrahydrofolate dehydrogenase (NADP+) / methenyltetrahydrofolate cyclohydrolase: folD.
Step 4: 10-Formyltetrahydrofolate <=> Tetrahydrofolate. Reaction R00943.

[Further reactions]
* L-Methionine => S-Adenosyl-L-methionine. Orthophosphate + Diphosphate + S-Adenosyl-L-methionine <=> ATP + L-Methionine + H2O (R00177, EC 2.5.1.6). Catalysed by S-adenosylmethionine synthetase: metK (V8L73_03020).
* 5-Methyltetrahydrofolate <=> Tetrahydrofolate. 5-Methyltetrahydrofolate + L-Homocysteine <=> Tetrahydrofolate + L-Methionine (R00946, EC 2.1.1.13). Catalysed by 5-methyltetrahydrofolate--homocysteine methyltransferase: metH (V8L73_02465).
* Tetrahydrofolate <=> 5,10-Methylenetetrahydrofolate. [Protein]-S8-aminomethyldihydrolipoyllysine + Tetrahydrofolate <=> Dihydrolipoylprotein + 5,10-Methylenetetrahydrofolate + Ammonia (R04125, EC 2.1.2.10). Catalysed by glycine cleavage system T protein (aminomethyltransferase): gcvT (V8L73_03145).
* 5,10-Methylenetetrahydrofolate <=> Dihydrofolate. dUMP + 5,10-Methylenetetrahydrofolate <=> Dihydrofolate + dTMP (R02101, EC 2.1.1.45). Catalysed by thymidylate synthase: thyA (V8L73_03570).
* Dihydrofolate <=> Tetrahydrofolate. Tetrahydrofolate + NAD+ <=> Dihydrofolate + NADH + H+ (R00936, EC 1.5.1.3). Catalysed by dihydrofolate reductase: folA (V8L73_14070).
* Dihydrofolate <=> Tetrahydrofolate. Tetrahydrofolate + NADP+ <=> Dihydrofolate + NADPH + H+ (R00939, EC 1.5.1.3). Catalysed by dihydrofolate reductase: folA.
* 5,10-Methylenetetrahydrofolate => 5-Methyltetrahydrofolate. 5-Methyltetrahydrofolate + NAD+ <=> 5,10-Methylenetetrahydrofolate + NADH + H+ (R07168, EC 1.5.1.54). Catalysed by methylenetetrahydrofolate reductase (NADH): metF (V8L73_01080).
* 5,10-Methenyltetrahydrofolate => Folinic acid. Folinic acid <=> 5,10-Methenyltetrahydrofolate + H2O (R02300, EC 2.1.2.10). Catalysed by glycine cleavage system T protein (aminomethyltransferase): gcvT.
* 5,10-Methenyltetrahydrofolate => Tetrahydrofolate. 5'-Phosphoribosylglycinamide + 5,10-Methenyltetrahydrofolate + H2O <=> 5'-Phosphoribosyl-N-formylglycinamide + Tetrahydrofolate (R04326, EC 2.1.2.2). Catalysed by phosphoribosylglycinamide formyltransferase 1: purN (V8L73_05010).
* 10-Formyltetrahydrofolate => Tetrahydrofolate. 10-Formyltetrahydrofolate + H2O <=> Formate + Tetrahydrofolate (R00944, EC 3.5.1.10). Catalysed by formyltetrahydrofolate deformylase: purU (V8L73_07940).
* 10-Formyltetrahydrofolate <=> Tetrahydrofolate. 10-Formyltetrahydrofolate + 5'-Phosphoribosylglycinamide <=> Tetrahydrofolate + 5'-Phosphoribosyl-N-formylglycinamide (R04325, EC 2.1.2.2). Catalysed by phosphoribosylglycinamide formyltransferase 1: purN.
* 10-Formyltetrahydrofolate <=> Tetrahydrofolate. 10-Formyltetrahydrofolate + 1-(5'-Phosphoribosyl)-5-amino-4-imidazolecarboxamide <=> Tetrahydrofolate + 1-(5'-Phosphoribosyl)-5-formamido-4-imidazolecarboxamide (R04560, EC 2.1.2.3). Catalysed by phosphoribosylaminoimidazolecarboxamide formyltransferase / IMP cyclohydrolase: purH (V8L73_02425).
* Folate => Tetrahydrofolate. Tetrahydrofolate + 2 NAD+ <=> Folate + 2 NADH + 2 H+ (R00937, EC 1.5.1.3). Catalysed by dihydrofolate reductase: folA.
* Folate => Tetrahydrofolate. Tetrahydrofolate + 2 NADP+ <=> Folate + 2 NADPH + 2 H+ (R00940, EC 1.5.1.3). Catalysed by dihydrofolate reductase: folA.
* Folate <=> Dihydrofolate. Dihydrofolate + NAD+ <=> Folate + NADH + H+ (R02235, EC 1.5.1.3). Catalysed by dihydrofolate reductase: folA.
* Folate <=> Dihydrofolate. Dihydrofolate + NADP+ <=> Folate + NADPH + H+ (R02236, EC 1.5.1.3). Catalysed by dihydrofolate reductase: folA.

[Other genes on the map]
* gcvP (V8L73_03155): glycine cleavage system P protein (glycine dehydrogenase) [K00281; EC 1.4.4.2]
* gcvH (V8L73_03150): glycine cleavage system H protein [K02437]

[Modules complete in this genome]
* Tetrahydrofolate biosynthesis, GTP => THF (M00126)
